One subsystem of EMBL GEMs Cephaloticoccus primus CAG34, a genome-scale metabolic model of Cephaloticoccus primus CAG34: 16 reactions and 12 genes.
The model file names no subsystems; reactions are grouped by the subsystem or pathway that their identifiers have in BiGG, VMH, KEGG or MetaCyc, so a group may be only a fragment of its pathway.

reaction | equation | compartment | EC | gene rule | PMID
Homoserine O trans acetylase | Acetyl-CoA + L-Homoserine <=> Coenzyme A + O Acetyl L homoserine | cytosol | 2.3.1.31 | WP_068630925.1 or WP_082780703.1 or (WP_068628209.1 and WP_082780703.1) | -
O acetylhomoserine  thiol  lyase | Hydrogen sulfide + O Acetyl L homoserine => Acetate + H+ + L-Homocysteine | cytosol | 2.5.1.49 | WP_068630925.1 | -
Adenosylhomocysteinase | S-Adenosyl-L-homocysteine + H2O <=> Adenosine + L-Homocysteine | cytosol | 3.3.1.1 | WP_068629486.1 | -
Methionine synthase | 5-Methyltetrahydrofolate + L-Homocysteine => H+ + L-Methionine + 5,6,7,8-Tetrahydrofolate | cytosol | 2.1.1.13 | WP_068628473.1 | -
Methionine adenosyltransferase | ATP + H2O + L-Methionine => S-Adenosyl-L-methionine + Phosphate + Diphosphate | cytosol | 2.5.1.6 | WP_068629606.1 | -
Cytosine 5 methyltransferase | S-Adenosyl-L-methionine + Cytosine <=> S-Adenosyl-L-homocysteine + H+ + 5-Methylcytosine | cytosol | 2.1.1.37 | - | -
Methionine oxidation (spontaneous) | Hydrogen peroxide + L-Methionine => H2O + L-Methionine Sulfoxide | cytosol | - | none (spontaneous) | -
L-methionine-S-oxide reductase | L-Methionine Sulfoxide + Reduced thioredoxin => H2O + L-Methionine + Oxidized thioredoxin | cytosol | 1.8.4.14 | WP_068628797.1 or (WP_068628797.1 and WP_068629367.1) or (WP_068628797.1 and WP_068630124.1) | -
Methionine oxidation 2 (spontaneous) | Hydrogen peroxide + L-Methionine => H2O + L-methionine-R-sulfoxide | cytosol | - | none (spontaneous) | -
L-methionine-R-sulfoxide reductase | L-methionine-R-sulfoxide + Reduced thioredoxin => H2O + L-Methionine + Oxidized thioredoxin | cytosol | 1.8.4.14 | WP_068628797.1 or (WP_068629367.1 and WP_068631133.1) or (WP_068630124.1 and WP_068631133.1) | -
METS | 5-Methyltetrahydrofolate + L-Homocysteine => L-Methionine + 5,6,7,8-Tetrahydrofolate | cytosol | 2.1.1.13 | WP_068628473.1 | -
Metb1 | L-Cysteine + O Acetyl L homoserine => Acetate + L-Cystathionine + H+ | cytosol | 2.5.1.48 | WP_068630488.1 | -
Cystathionine b-lyase | L-Cystathionine + H2O => L-Homocysteine + Ammonium + Pyruvate | cytosol | 4.4.1.8 | WP_068629343.1 or WP_068630925.1 | -
Homoserine O-succinyltransferase | L-Homoserine + Succinyl-CoA => Coenzyme A + O-Succinyl-L-homoserine | cytosol | 2.3.1.46 | - | -
O-succinylhomoserine lyase (L-cysteine) | L-Cysteine + O-Succinyl-L-homoserine => L-Cystathionine + H+ + Succinate | cytosol | 2.5.1.48 | WP_068630925.1 | -
O-succinylhomoserine lyase (H2S) | Hydrogen sulfide + O-Succinyl-L-homoserine => H+ + L-Homocysteine + Succinate | cytosol | 2.5.1.48 | WP_068630925.1 | -

Genes: WP_068629486.1, WP_068630925.1, WP_068629343.1, WP_082780703.1, WP_068628209.1, WP_068629606.1, WP_068630488.1, WP_068628473.1, WP_068628797.1, WP_068629367.1, WP_068630124.1, WP_068631133.1

Subsystem: Methionine Metabolism